Target: Slc11a2
Organism: Mus musculus (translated from human by orthology)
Evidence: text mining, prediction, high-throughput screens or automatic expansion of pathway diagrams; not curated as such by hand
Identifier: P49282
Protein name: Natural resistance-associated macrophage protein 2

Text-mined or predicted regulation:
- Dmrt1 (Doublesex- and mab-3-related transcription factor 1) induces transcription of Slc11a2 [ExTRI; PMID 20945371, 23177986]
- Hif1a (Hypoxia-inducible factor 1-alpha) induces transcription of Slc11a2 [ARACNe-GTEx, ExTRI, PAZAR, DoRothEA confidence D; PMID 20945371, 21447827]
- Sp1 induces transcription of Slc11a2 [ExTRI; PMID 23814049]
- Transcription factors without a cited paper, each regulates transcription of Slc11a2: Cebpa, Ctcf, E2f4, Esr1, Ets1, Fos, Foxa1, Gata3, Hnf4a, Mitf, Tfap2c [PAZAR, DoRothEA confidence D]; Egr1 [JASPAR, PAZAR, DoRothEA confidence C]; Esr2, Kmt2a, Rfx5, Smad1 [ReMap, DoRothEA confidence D]; Gata1 [ENCODE-proximal]; Stat1 [ARACNe-GTEx, PAZAR, DoRothEA confidence D]